Citric Acid Cycle in Pseudoduganella violaceinigra DSM 15887
Subsystem of EMBL GEMs Pseudoduganella violaceinigra DSM 15887, a genome-scale metabolic model of Pseudoduganella violaceinigra DSM 15887. It holds 11 reactions and 14 genes.
The model file names no subsystems; reactions are grouped by the subsystem or pathway that their identifiers have in BiGG, VMH, KEGG or MetaCyc, so a group may be only a fragment of its pathway.

reaction | equation | compartment | EC | gene rule | PMID
AKGDb: Oxoglutarate dehydrogenase (dihydrolipoamide S-succinyltransferase) | Coenzyme A + S Succinyldihydrolipoamide -> Succinyl-CoA + Dihydrolipoamide | cytosol | 2.3.1.61 | WP_028104461.1 | -
SUCOAS: Succinyl-CoA synthetase (ADP-forming) | ATP + Coenzyme A + Succinate <-> ADP + Phosphate + Succinyl-CoA | cytosol | 6.2.1.5 | WP_028102072.1 and WP_028102073.1 | -
FUM: Fumarase | Fumarate + H2O <-> L-Malate | cytosol | 4.2.1.2 | WP_028100521.1 or WP_028100661.1 | -
MDH: Malate dehydrogenase | L-Malate + Nicotinamide adenine dinucleotide <-> H+ + Nicotinamide adenine dinucleotide - reduced + Oxaloacetate | cytosol | 1.1.1.37 | WP_028104475.1 | -
CS: Citrate synthase | Acetyl-CoA + H2O + Oxaloacetate -> Citrate + Coenzyme A + H+ | cytosol | 2.3.3.3 | WP_028104468.1 | -
ACONT: Aconitase | Citrate <-> Isocitrate | cytosol | 4.2.1.3 | WP_028104478.1 | -
ACONTb: Aconitase (half-reaction B, Isocitrate hydro-lyase) | Cis-Aconitate + H2O <-> Isocitrate | cytosol | 4.2.1.3 | WP_028104478.1 | -
ICDHyr: Isocitrate dehydrogenase (NADP) | Isocitrate + Nicotinamide adenine dinucleotide phosphate <-> 2-Oxoglutarate + CO2 + Nicotinamide adenine dinucleotide phosphate - reduced | cytosol | 1.1.1.42 | WP_028100345.1 or WP_035373121.1 | -
AKGDH: 2-Oxogluterate dehydrogenase | 2-Oxoglutarate + Coenzyme A + Nicotinamide adenine dinucleotide -> CO2 + Nicotinamide adenine dinucleotide - reduced + Succinyl-CoA | cytosol | 2.3.1.61 | (WP_028101782.1 and WP_028104461.1 and WP_028104462.1) or (WP_028104459.1 and WP_028104461.1 and WP_028104462.1) | -
ACONTa: Aconitase (half-reaction A, Citrate hydro-lyase) | Citrate <-> Cis-Aconitate + H2O | cytosol | 4.2.1.3 | WP_028104478.1 | -
CITL: Citrate lyase | Citrate -> Acetate + Oxaloacetate | cytosol | 4.1.3.6 | WP_028101532.1 | -